Organism: Gottfriedia solisilvae. Proteins placed by automatic annotation (unreviewed entries).

Sub-pathway: spermidine from putrescine
Step 1 of 1: spermidine synthase (EC 2.5.1.16). Genes: speE (GCM10007380_00330, A0A8J3ABT3), speE (GCM10007380_35230, A0A8J3AU42)
  S-adenosyl 3-(methylsulfanyl)propylamine + putrescine = S-methyl-5'-thioadenosine + spermidine + H(+) [RHEA:12721]

Pathway: spermidine biosynthesis (amine and polyamine biosynthesis) in Gottfriedia solisilvae.
